L-arabinose degradation via L-ribulose in Nakamurella flava

Class: Carbohydrate degradation. Proteins placed by automatic annotation (unreviewed entries).

Sub-pathway: D-xylulose 5-phosphate from L-arabinose (bacterial route)
Step 1 of 3: L-arabinose isomerase (EC 5.3.1.4). Genes: araA (FDO65_17240, A0A4U6QBJ6)
  beta-L-arabinopyranose = L-ribulose [RHEA:14821]
